Komagataeibacter rhaeticus SLAM-JS1B
====================================

Carbohydrate-active enzymes of this genome, by CAZy family (locus or protein name [GenBank protein]).
Taxonomy ID: 215221
Lineage: cellular organisms; Bacteria; Pseudomonadati; Pseudomonadota; Alphaproteobacteria; Acetobacterales; Acetobacteraceae; Komagataeibacter
Glycoside Hydrolases (GH) in 19 proteins; GlycosylTransferases (GT) in 31 proteins; Carbohydrate Esterases (CE) in 1 proteins; Carbohydrate-Binding Modules (CBM) in 3 proteins

GH3 (1): ACOZ4Y_08295 [XQZ97630.1]
GH13 (3): ACOZ4Y_02250 (TreY) [XQZ98771.1]; ACOZ4Y_02275 (fragment) [XQZ98776.1]; ACOZ4Y_02270 (fragment) [XQZ98775.1]
GH23 (5): ACOZ4Y_01705 [XQZ99602.1]; ACOZ4Y_07270 [XQZ97442.1]; ACOZ4Y_06085 [XQZ99448.1]; ACOZ4Y_11820 [XQZ98230.1]; ACOZ4Y_07590 [XQZ97500.1]
GH32 (1): ACOZ4Y_00545 [XQZ98468.1]
GH37 (1): ACOZ4Y_09965 (TreF) [XQZ99560.1]
GH77 (1): ACOZ4Y_02255 (MalQ) [XQZ98772.1]
GH103 (1): ACOZ4Y_01425 [XQZ98629.1]
GH106 (1): ACOZ4Y_08315 [XQZ97634.1]
GH108 (1): ACOZ4Y_12260 [XQZ98305.1]
GH186 (1): ACOZ4Y_10785 [XQZ99569.1]
GT2 (6): ACOZ4Y_10790 (MdoH) [XQZ98051.1]; ACOZ4Y_09185 [XQZ97767.1]; ACOZ4Y_03750 (fragment) [XQZ99493.1]; ACOZ4Y_09940 (fragment) [XQZ97895.1]; ACOZ4Y_09365 [XQZ97799.1]; ACOZ4Y_09935 (fragment) [XQZ97894.1]
GT2+GT4 (1): ACOZ4Y_10645 [XQZ98026.1]
GT4 (7): ACOZ4Y_10655 [XQZ98028.1]; ACOZ4Y_09725 [XQZ97865.1]; ACOZ4Y_00850 [XQZ98527.1]; ACOZ4Y_00255 [XQZ98416.1]; ACOZ4Y_06605 [XQZ97323.1]; ACOZ4Y_09710 (fragment) [XQZ97862.1]; ACOZ4Y_01815 [XQZ98695.1]
GT4+GT4+GT4 (1): ACOZ4Y_09790 [XQZ97873.1]
GT5 (1): ACOZ4Y_02290 (GlgA) [XQZ98779.1]
GT9 (2): ACOZ4Y_06595 [XQZ97321.1]; ACOZ4Y_01075 [XQZ98569.1]
GT19 (1): ACOZ4Y_01095 (LpxB) [XQZ98573.1]
GT20 (1): ACOZ4Y_11185 [XQZ98122.1]
GT21 (1): ACOZ4Y_07295 (HpnI) [XQZ97447.1]
GT22 (1): ACOZ4Y_09960 [XQZ97899.1]
GT28 (1): ACOZ4Y_02095 [XQZ98746.1]
GT30 (1): ACOZ4Y_00990 [XQZ98553.1]
GT51 (1): ACOZ4Y_10215 [XQZ97944.1]
GT84 (1): ACOZ4Y_03305 (fragment) [XQZ98969.1]
GT99 (1): ACOZ4Y_01540 [XQZ98647.1]
GT119 (1): ACOZ4Y_02090 [XQZ98745.1]
GTnc+GT2 (1): ACOZ4Y_09730 [XQZ97866.1]
CE11 (1): ACOZ4Y_02130 (LpxC) [XQZ98753.1]
CBM48+GH13 (3): ACOZ4Y_02280 (fragment) [XQZ98777.1]; ACOZ4Y_02285 (GlgB) [XQZ98778.1]; ACOZ4Y_02260 (TreZ) [XQZ98773.1]